Non-homologous end-joining - Thermoanaerobacterium xylanolyticum
KEGG pathway txy03450
Organism: Thermoanaerobacterium xylanolyticum (Prokaryotes > Bacteria > Clostridia > Thermoanaerobacterium)
Derived from the reference map by orthology, which does not show that the pathway is active here.
Class: Genetic Information Processing > Replication and repair

[Genes]
  Thexy_0580: Ku protein [K10979]
  Thexy_0579: ATP dependent DNA ligase [K01971; EC 6.5.1.1]
